Solute transport > carrier-mediated transport > CPA superfamily > CPA-2 family > proton:potassium cation antiporter (KEA)
Utricularia gibba, MapMan bin assignment (PLAZA 5.0)

Identifier: 24.2.8.2.2
Parent bin: Solute transport > carrier-mediated transport > CPA superfamily > CPA-2 family

Genes assigned to this bin (4):
unitig_37.g11941, unitig_46.g18834, unitig_8.g3808, unitig_88.g27681
